superpathway of glycol metabolism and degradation

Organism: Escherichia coli Nissle 1917
Source: ECOL316435-WGSCyc 22.0 (computationally predicted pathway/genome database)

Reactions in order:
[ethylene glycol degradation]
1. ethylene glycol + NAD+ => glycolaldehyde + NADH + H+ (EC 1.1.1.77; GLYCOLALDREDUCT-RXN)
   enzyme: Lactaldehyde reductase, encoded by GNBM-2863
2. glycolaldehyde + H2O + NAD+ => glycolate + NADH + 2 H+ (EC 1.2.1.21; GLYCOLALD-DEHYDROG-RXN)
   enzyme: Aldehyde dehydrogenase A, encoded by GNBM-4248
[glycolate and glyoxylate degradation II]
3. an oxidized electron acceptor + glycolate => a reduced electron acceptor + glyoxylate (EC 1.1.99.14; GLYCOLATEDEHYDRO-RXN)
   enzyme: Glycolate dehydrogenase, encoded by GNBM-1166, GNBM-1165, GNBM-1167
4. acetyl-CoA + H2O + glyoxylate => H+ + (S)-malate + coenzyme A (EC 2.3.3.9; MALSYN-RXN)
   enzyme: Malate synthase G, encoded by GNBM-1163
   enzyme: Malate synthase, encoded by GNBM-3856
[glycolate and glyoxylate degradation I]
5. H+ + 2 glyoxylate => CO2 + tartronate semialdehyde (EC 4.1.1.47; GLYOCARBOLIG-RXN)
   enzyme: Glyoxylate carboligase, encoded by GNBM-1622
   follows step 3
6. H+ + tartronate semialdehyde + NADH => D-glycerate + NAD+ (EC 1.1.1; RXN0-5289)
   no enzyme is linked to this step in the database
7. D-glycerate + ATP => H+ + 3-phospho-D-glycerate + ADP (EC 2.7.1.31; GLY3KIN-RXN)
   enzyme: Glycerate kinase, encoded by GNBM-1628

Genes (11): GNBM-2863, GNBM-4248, GNBM-1166, GNBM-1165, GNBM-1167, GNBM-1163, GNBM-3856, GNBM-1622, GNBM-1628, GNBM-1624, GNBM-1332

Identifier: GLYCOL-GLYOXDEG-PWY
Pathway class: Alcohols Degradation
Sub-pathways: ethylene glycol degradation; glycolate and glyoxylate degradation I; glycolate and glyoxylate degradation II
Evidence: computational
